Glutathione metabolism in Ceratocystis platani

Class: Sulfur metabolism. Proteins placed by automatic annotation (unreviewed entries).

Member: glutathione gamma-glutamate hydrolase (EC 3.4.19.13); gamma-glutamyltransferase (EC 2.3.2.2). Genes: ggt2 (CFO_g3364, A0A0F8B2Y3)
  glutathione + H2O = L-cysteinylglycine + L-glutamate [RHEA:28807]
  an N-terminal (5-L-glutamyl)-[peptide] + an alpha-amino acid = 5-L-glutamyl amino acid + an N-terminal L-alpha-aminoacyl-[peptide] [RHEA:23904]
  an S-substituted glutathione + H2O = an S-substituted L-cysteinylglycine + L-glutamate [RHEA:59468]
Member: glutathione gamma-glutamate hydrolase (EC 3.4.19.13); gamma-glutamyltransferase (EC 2.3.2.2). Genes: Ggt1 (CFO_g1159, A0A0F8B6Q0)
  an S-substituted glutathione + H2O = an S-substituted L-cysteinylglycine + L-glutamate [RHEA:59468]
  an N-terminal (5-L-glutamyl)-[peptide] + an alpha-amino acid = 5-L-glutamyl amino acid + an N-terminal L-alpha-aminoacyl-[peptide] [RHEA:23904]
  glutathione + H2O = L-cysteinylglycine + L-glutamate [RHEA:28807]
